Organism: Streptomyces coelicoflavus. Proteins placed by automatic annotation (unreviewed entries).

Sub-pathway: 2-dehydro-3-deoxy-D-gluconate from pectin
Step 1 of 5: pectinesterase (EC 3.1.1.11). Genes: G3I46_12985 (A0A6N9UI83)
  [(1->4)-alpha-D-galacturonosyl methyl ester](n) + n H2O = [(1->4)-alpha-D-galacturonosyl](n) + n methanol + n H(+) [RHEA:22380]

Pathway: pectin degradation (glycan metabolism) in Streptomyces coelicoflavus.
